A KEGG organism pathway
Organism: Campylobacter vicugnae (Prokaryotes > Bacteria > Campylobacterota > Campylobacter)
The steps and any description are KEGG's general ones. This genome's genes are matched to them by orthology.

Genes:
- CVIC12175_0096: 16S ribosomal RNA [K01977]
- CVIC12175_0947: 16S ribosomal RNA [K01977]
- CVIC12175_1177: 16S ribosomal RNA [K01977]
- CVIC12175_0098: 23S ribosomal RNA [K01980]
- CVIC12175_0945: 23S ribosomal RNA [K01980]
- CVIC12175_1173: 23S ribosomal RNA [K01980]
- CVIC12175_0099: 5S ribosomal RNA [K01985]
- CVIC12175_0944: 5S ribosomal RNA [K01985]
- CVIC12175_1172: 5S ribosomal RNA [K01985]
- rpsA (CVIC12175_0564): 30S ribosomal protein S1 [K02945]
- rpsB (CVIC12175_1322): 30S ribosomal protein S2 [K02967]
- rpsC (CVIC12175_0050): 30S ribosomal protein S3 [K02982]
- rpsD (CVIC12175_0071): 30S ribosomal protein S4 [K02986]
- rpsE (CVIC12175_0061): 30S ribosomal protein S5 [K02988]
- rpsF (CVIC12175_0707): 30S ribosomal protein S6 [K02990]
- rpsG (CVIC12175_0468): 30S ribosomal protein S7 [K02992]
- rpsH (CVIC12175_0058): 30S ribosomal protein S8 [K02994]
- rpsI (CVIC12175_1198): 30S ribosomal protein S9 [K02996]
- rpsJ (CVIC12175_0043): 30S ribosomal protein S10 [K02946]
- rpsK (CVIC12175_0070): 30S ribosomal protein S11 [K02948]
- rpsL (CVIC12175_0467): 30S ribosomal protein S12 [K02950]
- rpsM (CVIC12175_0069): 30S ribosomal protein S13 [K02952]
- rpsN (CVIC12175_0057): 30S ribosomal protein S14 [K02954]
- rpsO (CVIC12175_1039): 30S ribosomal protein S15 [K02956]
- rpsP (CVIC12175_1128): 30S ribosomal protein S16 [K02959]
- rpsQ (CVIC12175_0053): 30S ribosomal protein S17 [K02961]
- rpsR (CVIC12175_0705): 30S ribosomal protein S18 [K02963]
- rpsS (CVIC12175_0048): 30S ribosomal protein S19 [K02965]
- rpsT (CVIC12175_1431): 30S ribosomal protein S20 [K02968]
- rpsU (CVIC12175_0088): 30S ribosomal protein S21 [K02970]
- rplA (CVIC12175_0461): 50S ribosomal protein L1 [K02863]
- rplB (CVIC12175_0047): 50S ribosomal protein L2 [K02886]
- rplC (CVIC12175_0044): 50S ribosomal protein L3 [K02906]
- rplD (CVIC12175_0045): 50S ribosomal protein L4 [K02926]
- rplE (CVIC12175_0056): 50S ribosomal protein L5 [K02931]
- rplF (CVIC12175_0059): 50S ribosomal protein L6 [K02933]
- rplI (CVIC12175_0786): 50S ribosomal protein L9 [K02939]
- rplJ (CVIC12175_0462): 50S ribosomal protein L10 [K02864]
- rplK (CVIC12175_0460): 50S ribosomal protein L11 [K02867]
- rplL (CVIC12175_0463): 50S ribosomal protein L7/L12 [K02935]
- rplM (CVIC12175_1199): 50S ribosomal protein L13 [K02871]
- rplN (CVIC12175_0054): 50S ribosomal protein L14 [K02874]
- rplO (CVIC12175_0062): 50S ribosomal protein L15 [K02876]
- rplP (CVIC12175_0051): 50S ribosomal protein L16 [K02878]
- rplQ (CVIC12175_0073): 50S ribosomal protein L17 [K02879]
- rplR (CVIC12175_0060): 50S ribosomal protein L18 [K02881]
- rplS (CVIC12175_1124): 50S ribosomal protein L19 [K02884]
- rplT (CVIC12175_0037): 50S ribosomal protein L20 [K02887]
- rplU (CVIC12175_0334): 50S ribosomal protein L21 [K02888]
- rplV (CVIC12175_0049): 50S ribosomal protein L22 [K02890]
- rplW (CVIC12175_0046): 50S ribosomal protein L23 [K02892]
- rplX (CVIC12175_0055): 50S ribosomal protein L24 [K02895]
- rplY (CVIC12175_0270): 50S ribosomal protein L25 [K02897]
- rpmA (CVIC12175_0335): 50S ribosomal protein L27 [K02899]
- rpmB (CVIC12175_1062): 50S ribosomal protein L28 [K02902]
- rpmC (CVIC12175_0052): 50S ribosomal protein L29 [K02904]
- rpmE (CVIC12175_1254): 50S ribosomal protein L31 [K02909]
- rpmF (CVIC12175_1374): 50S ribosomal protein L32 [K02911]
- rpmG (CVIC12175_0456): 50S ribosomal protein L33 [K02913]
- rpmH (CVIC12175_1146): 50S ribosomal protein L34 [K02914]
- rpmI (CVIC12175_0036): 50S ribosomal protein L35 [K02916]
- rpmJ (CVIC12175_0068): 50S ribosomal protein L36 [K02919]

Name of this pathway: Ribosome - Campylobacter vicugnae
KEGG pathway camz03010
Class: Genetic Information Processing > Translation
